L-phenylalanine biosynthesis in Euhalothece natronophila Z-M001

Class: Amino-acid biosynthesis. Proteins placed by automatic annotation (unreviewed entries).

Sub-pathway: phenylpyruvate from prephenate
Step 1 of 1: prephenate dehydratase (EC 4.2.1.51). Genes: pheA (FRE64_11495, A0A5B8NQV0)
  prephenate + H(+) = 3-phenylpyruvate + CO2 + H2O [RHEA:21648]
